L-threonine biosynthesis in Canibacter oris

Class: Amino-acid biosynthesis. Proteins placed by automatic annotation (unreviewed entries).

Sub-pathway: L-threonine from L-aspartate
Step 1 of 5: aspartate kinase (EC 2.7.2.4). Genes: F5897_001067 (A0A840DJ60)
  L-aspartate + ATP = 4-phospho-L-aspartate + ADP [RHEA:23776]
Step 2 of 5: aspartate-semialdehyde dehydrogenase (EC 1.2.1.11). Genes: asd (F5897_001068, A0A840DFA7)
  L-aspartate 4-semialdehyde + phosphate + NADP(+) = 4-phospho-L-aspartate + NADPH + H(+) [RHEA:24284]
Step 3 of 5: homoserine dehydrogenase (EC 1.1.1.3). Genes: F5897_001471 (A0A840DKB4)
  L-homoserine + NAD(+) = L-aspartate 4-semialdehyde + NADH + H(+) [RHEA:15757]
  L-homoserine + NADP(+) = L-aspartate 4-semialdehyde + NADPH + H(+) [RHEA:15761]
Step 4 of 5: homoserine kinase (EC 2.7.1.39). Genes: thrB (F5897_001470, A0A840DKY9)
  L-homoserine + ATP = O-phospho-L-homoserine + ADP + H(+) [RHEA:13985]
